# Pantothenate and CoA biosynthesis - Paenibacillus beijingensis
KEGG pathway pbj00770
Organism: Paenibacillus beijingensis (Prokaryotes > Bacteria > Bacilli > Paenibacillus)
Projected from a reference pathway through KEGG orthologs, so not all of it need apply to this organism.
Class: Metabolism > Metabolism of cofactors and vitamins

Pantothenate biosynthesis, valine/L-aspartate => pantothenate (module M00119, complete in this genome):
1) L-Valine <=> 3-Methyl-2-oxobutanoic acid. L-Valine + 2-Oxoglutarate <=> 3-Methyl-2-oxobutanoic acid + L-Glutamate (R01214, EC 2.6.1.42). Catalysed by branched-chain amino acid aminotransferase: VN24_13915.
2) 3-Methyl-2-oxobutanoic acid => 2-Dehydropantoate. 5,10-Methylenetetrahydrofolate + 3-Methyl-2-oxobutanoic acid + H2O <=> Tetrahydrofolate + 2-Dehydropantoate (R01226, EC 2.1.2.11). Catalysed by 3-methyl-2-oxobutanoate hydroxymethyltransferase: VN24_24555.
3) 2-Dehydropantoate <=> (R)-Pantoate. (R)-Pantoate + NADP+ <=> 2-Dehydropantoate + NADPH + H+ (R02472, EC 1.1.1.169). Catalysed by 2-dehydropantoate 2-reductase: VN24_18185, VN24_19515.
4) New starting compound: L-Aspartate => beta-Alanine. L-Aspartate <=> beta-Alanine + CO2 (R00489, EC 4.1.1.11). Catalysed by aspartate 1-decarboxylase: VN24_24545.
5) (R)-Pantoate + beta-Alanine => Pantothenate. ATP + (R)-Pantoate + beta-Alanine <=> AMP + Diphosphate + Pantothenate (R02473, EC 6.3.2.1). Catalysed by pantoate--beta-alanine ligase: VN24_24550.

Coenzyme A biosynthesis, pantothenate => CoA (module M00120, complete in this genome):
1) Pantothenate => D-4'-Phosphopantothenate. ATP + Pantothenate <=> ADP + D-4'-Phosphopantothenate (R03018, EC 2.7.1.33). Catalysed by type III pantothenate kinase: VN24_10605.
2) D-4'-Phosphopantothenate => (R)-4'-Phosphopantothenoyl-L-cysteine. CTP + D-4'-Phosphopantothenate + L-Cysteine <=> CMP + Diphosphate + (R)-4'-Phosphopantothenoyl-L-cysteine (R04231, EC 6.3.2.5). Catalysed by phosphopantothenoylcysteine decarboxylase / phosphopantothenate---cysteine ligase: VN24_20120.
3) (R)-4'-Phosphopantothenoyl-L-cysteine => Pantetheine 4'-phosphate. (R)-4'-Phosphopantothenoyl-L-cysteine <=> Pantetheine 4'-phosphate + CO2 (R03269, EC 4.1.1.36). Catalysed by phosphopantothenoylcysteine decarboxylase / phosphopantothenate---cysteine ligase: VN24_20120.
4) Pantetheine 4'-phosphate <=> Dephospho-CoA. ATP + Pantetheine 4'-phosphate <=> Diphosphate + Dephospho-CoA (R03035, EC 2.7.7.3). Catalysed by pantetheine-phosphate adenylyltransferase: coaD (VN24_20560).
5) Dephospho-CoA => CoA. ATP + Dephospho-CoA <=> ADP + CoA (R00130, EC 2.7.1.24). Catalysed by dephospho-CoA kinase: VN24_01620.

Pyrimidine degradation, uracil => beta-alanine, thymine => 3-aminoisobutanoate (module M00046, complete in this genome):
1) Uracil <=> 5,6-Dihydrouracil. 5,6-Dihydrouracil + NAD+ <=> Uracil + NADH + H+ (R00977, EC 1.3.1.1). Catalysed by dihydropyrimidine dehydrogenase (NAD+) subunit PreT: VN24_02835; dihydropyrimidine dehydrogenase (NAD+) subunit PreA: VN24_02830.
2) 5,6-Dihydrouracil => 3-Ureidopropionate. 5,6-Dihydrouracil + H2O <=> 3-Ureidopropionate (R02269, EC 3.5.2.2). Catalysed by dihydropyrimidinase: VN24_02825, VN24_21770.
3) 3-Ureidopropionate => beta-Alanine. 3-Ureidopropionate + H2O <=> beta-Alanine + CO2 + Ammonia (R00905, EC 3.5.1.6). Catalysed by beta-ureidopropionase: VN24_09585; beta-ureidopropionase / N-carbamoyl-L-amino-acid hydrolase: VN24_00580, VN24_05155, VN24_05775, VN24_13540.
4) New starting compound: Thymine => (R)-5,6-Dihydrothymine. (R)-5,6-Dihydrothymine + NAD+ <=> Thymine + NADH + H+ (R11026, EC 1.3.1.1). Catalysed by dihydropyrimidine dehydrogenase (NAD+) subunit PreT: VN24_02835; dihydropyrimidine dehydrogenase (NAD+) subunit PreA: VN24_02830.
5) (R)-5,6-Dihydrothymine => (R)-3-Ureidoisobutyrate. (R)-5,6-Dihydrothymine + H2O <=> (R)-3-Ureidoisobutyrate (R03055, EC 3.5.2.2). Catalysed by dihydropyrimidinase: VN24_02825, VN24_21770.
6) (R)-3-Ureidoisobutyrate => (R)-3-Amino-2-methylpropanoate. (R)-3-Ureidoisobutyrate + H2O <=> (R)-3-Amino-2-methylpropanoate + CO2 + Ammonia (R04666, EC 3.5.1.6). Catalysed by beta-ureidopropionase: VN24_09585; beta-ureidopropionase / N-carbamoyl-L-amino-acid hydrolase: VN24_00580, VN24_05155, VN24_05775, VN24_13540.

Further reactions:
CoA + Apo-[acyl-carrier protein] => Acyl-carrier protein + Adenosine 3',5'-bisphosphate. CoA + Apo-[acyl-carrier protein] <=> Adenosine 3',5'-bisphosphate + Acyl-carrier protein (R01625, EC 2.7.8.7, 2.7.8.-). Catalysed by holo-[acyl-carrier protein] synthase: VN24_04515; 4'-phosphopantetheinyl transferase: VN24_19055.
Pyruvate => (S)-2-Acetolactate. (S)-2-Acetolactate + CO2 <=> 2 Pyruvate (R00226, EC 2.2.1.6). Catalysed by acetolactate synthase I/II/III large subunit: VN24_02405, VN24_22045; acetolactate synthase I/III small subunit: VN24_02400, VN24_17490.
(S)-2-Acetolactate => (R)-2,3-Dihydroxy-3-methylbutanoate. (R)-2,3-Dihydroxy-3-methylbutanoate + NADP+ <=> (S)-2-Acetolactate + NADPH + H+ (R04439, EC 1.1.1.86). Catalysed by ketol-acid reductoisomerase: VN24_02395.
(R)-2,3-Dihydroxy-3-methylbutanoate => 3-Methyl-2-oxobutanoic acid. (R)-2,3-Dihydroxy-3-methylbutanoate <=> 3-Methyl-2-oxobutanoic acid + H2O (R04441, EC 4.2.1.9). Catalysed by dihydroxy-acid dehydratase: VN24_16800, VN24_18100.
Pantetheine => Pantetheine 4'-phosphate. ATP + Pantetheine <=> ADP + Pantetheine 4'-phosphate (R02971, EC 2.7.1.33). Catalysed by type III pantothenate kinase: VN24_10605.
N-((R)-Pantothenoyl)-L-cysteine => (R)-4'-Phosphopantothenoyl-L-cysteine. ATP + N-((R)-Pantothenoyl)-L-cysteine <=> ADP + (R)-4'-Phosphopantothenoyl-L-cysteine (R04391, EC 2.7.1.33). Catalysed by type III pantothenate kinase: VN24_10605.

Modules complete in this genome:
Valine/isoleucine biosynthesis, pyruvate => valine / 2-oxobutanoate => isoleucine (M00019)
Pyrimidine degradation, uracil => beta-alanine, thymine => 3-aminoisobutanoate (M00046)
Pantothenate biosynthesis, valine/L-aspartate => pantothenate (M00119)
Coenzyme A biosynthesis, pantothenate => CoA (M00120)
